Organism: Tsukamurella tyrosinosolvens. Proteins placed by automatic annotation (unreviewed entries).

Sub-pathway: D-glyceraldehyde 3-phosphate and acetaldehyde from 2-deoxy-alpha-D-ribose 1-phosphate
Step 2 of 2: deoxyribose-phosphate aldolase (EC 4.1.2.4). Genes: deoC (SAMN04489793_4874, A0A1H5AGQ0)
  2-deoxy-D-ribose 5-phosphate = D-glyceraldehyde 3-phosphate + acetaldehyde [RHEA:12821]

Pathway: 2-deoxy-D-ribose 1-phosphate degradation (carbohydrate degradation) in Tsukamurella tyrosinosolvens.
